Integrin signaling - Trametes versicolor
KEGG pathway tvs04518
Organism: Trametes versicolor (Eukaryotes > Fungi > Basidiomycetes > Agaricomycetes)
Genes are placed on KEGG's reference pathway by orthology. The organism may not use every step.
Only part of this genome's gene assignments is listed here.

Genes:
TRAVEDRAFT_28225: Pkinase-domain-containing protein [K03083; EC 2.7.11.26]
TRAVEDRAFT_117769: CC42_CANAL CELL division control protein 42 [K04393]
TRAVEDRAFT_146571: CC42_CANAL CELL division control protein 42 [K04393]
TRAVEDRAFT_167610: FAT-domain-containing protein [K07203; EC 2.7.11.1]
TRAVEDRAFT_61398: atypical\/PIKK\/FRAP protein kinase [K07203; EC 2.7.11.1]
